Organism: Bos taurus

Receptors in cell-cell communication lists:
- LRP1: listed by ConnectomeDB2025; inferred from the human pair; PMID 8626456
- NRP1: listed by ConnectomeDB2025; inferred from the human pair; PMID 15695515

Ligand: SERPINC1
Protein name: Antithrombin-III